Cysteine and methionine metabolism - Halobacillus litoralis
KEGG pathway hli00270
Organism: Halobacillus litoralis (Prokaryotes > Bacteria > Bacilli > Halobacillus)
Derived from the reference map by orthology, which does not show that the pathway is active here.
Class: Metabolism > Amino acid metabolism

[Methionine biosynthesis, aspartate => homoserine => methionine (module M00017, complete in this genome)]
(1) L-Aspartate => 4-Phospho-L-aspartate. ATP + L-Aspartate <=> ADP + 4-Phospho-L-aspartate (R00480, EC 2.7.2.4). Catalysed by aspartate kinase: HLI_01405, HLI_19525, HLI_20530.
(2) 4-Phospho-L-aspartate => L-Aspartate 4-semialdehyde. L-Aspartate 4-semialdehyde + Orthophosphate + NADP+ <=> 4-Phospho-L-aspartate + NADPH + H+ (R02291, EC 1.2.1.11). Catalysed by aspartate-semialdehyde dehydrogenase: asd (HLI_01410).
(3) L-Aspartate 4-semialdehyde <=> L-Homoserine. L-Homoserine + NAD+ <=> L-Aspartate 4-semialdehyde + NADH + H+ (R01773, EC 1.1.1.3). Catalysed by homoserine dehydrogenase: HLI_13355, HLI_14920. Alternatively: L-Homoserine + NADP+ <=> L-Aspartate 4-semialdehyde + NADPH + H+ (R01775, EC 1.1.1.3). Catalysed by homoserine dehydrogenase: HLI_13355, HLI_14920.
(4) L-Homoserine <=> O-Succinyl-L-homoserine. Succinyl-CoA + L-Homoserine <=> CoA + O-Succinyl-L-homoserine (R01777, EC 2.3.1.46). Catalysed by homoserine O-acetyltransferase/O-succinyltransferase: HLI_13810.
(5) O-Succinyl-L-homoserine => L-Cystathionine. O-Succinyl-L-homoserine + L-Cysteine <=> L-Cystathionine + Succinate (R03260, EC 2.5.1.48). Catalysed by cystathionine gamma-synthase: HLI_10230, HLI_13345.
(6) From the product of step 3: L-Homoserine => O-Phospho-L-homoserine. ATP + L-Homoserine <=> ADP + O-Phospho-L-homoserine (R01771, EC 2.7.1.39). Catalysed by homoserine kinase: HLI_14910.
(7) O-Phospho-L-homoserine => L-Cystathionine. Reaction R13363. No gene is listed for this step.
(8) L-Cystathionine => L-Homocysteine. L-Cystathionine + H2O <=> L-Homocysteine + Ammonia + Pyruvate (R01286, EC 4.4.1.13). Catalysed by cysteine-S-conjugate beta-lyase: HLI_10235; cysteine-S-conjugate beta-lyase: HLI_17405.
(9) L-Homocysteine => L-Methionine. 5-Methyltetrahydrofolate + L-Homocysteine <=> Tetrahydrofolate + L-Methionine (R00946, EC 2.1.1.13). Catalysed by 5-methyltetrahydrofolate--homocysteine methyltransferase: metH (HLI_10245); methionine synthase / methylenetetrahydrofolate reductase (NADH): HLI_10240.

[Cysteine biosynthesis, methionine => cysteine (module M00609, complete in this genome)]
(1) L-Methionine => S-Adenosyl-L-methionine. Orthophosphate + Diphosphate + S-Adenosyl-L-methionine <=> ATP + L-Methionine + H2O (R00177, EC 2.5.1.6). Catalysed by S-adenosylmethionine synthetase: HLI_17520.
(2) S-Adenosyl-L-methionine <=> S-Adenosyl-L-homocysteine (R10404, EC 2.1.1.-). Catalysed by putative AdoMet-dependent methyltransferase: HLI_06390.
(3) S-Adenosyl-L-homocysteine => S-Ribosyl-L-homocysteine. S-Adenosyl-L-homocysteine + H2O <=> S-Ribosyl-L-homocysteine + Adenine (R00194, EC 3.2.2.9). Catalysed by adenosylhomocysteine nucleosidase: HLI_04545, HLI_18780.
(4) S-Ribosyl-L-homocysteine => L-Homocysteine. S-Ribosyl-L-homocysteine <=> (S)-4,5-Dihydroxypentane-2,3-dione + L-Homocysteine (R01291, EC 4.4.1.21). Catalysed by S-ribosylhomocysteine lyase: HLI_06385.
(5) L-Homocysteine => L-Cystathionine. O-Acetyl-L-serine + L-Homocysteine <=> L-Cystathionine + Acetate (R10305, EC 2.5.1.134). Catalysed by cystathionine beta-synthase (O-acetyl-L-serine): HLI_06380.
(6) L-Cystathionine <=> L-Cysteine. L-Cystathionine + H2O <=> L-Cysteine + Ammonia + 2-Oxobutanoate (R01001, EC 4.4.1.1). Catalysed by cystathionine gamma-lyase / homocysteine desulfhydrase: HLI_06375.

[Cysteine biosynthesis, serine => cysteine (module M00021, complete in this genome)]
(1) L-Serine <=> O-Acetyl-L-serine. L-Serine + Acetyl-CoA <=> O-Acetyl-L-serine + CoA (R00586, EC 2.3.1.30). Catalysed by serine O-acetyltransferase: cysE (HLI_11005).
(2) O-Acetyl-L-serine + Hydrogen sulfide => L-Cysteine. O-Acetyl-L-serine + Hydrogen sulfide <=> L-Cysteine + Acetate (R00897, EC 2.5.1.47). Catalysed by cysteine synthase: cysK (HLI_11155), cysK (HLI_13715), HLI_20985.

[Methionine salvage pathway (module M00034, partly present)]
(1) L-Methionine => S-Adenosyl-L-methionine. Reaction R00177 (HLI_17520), as in step 1 of module M00609.
(2) S-Adenosyl-L-methionine => S-Adenosylmethioninamine. S-Adenosyl-L-methionine + H+ <=> S-Adenosylmethioninamine + CO2 (R00178, EC 4.1.1.50). Catalysed by S-adenosylmethionine decarboxylase: HLI_18040.
(3) S-Adenosylmethioninamine => 5'-Methylthioadenosine. S-Adenosylmethioninamine + Putrescine <=> 5'-Methylthioadenosine + Spermidine (R01920, EC 2.5.1.16). Catalysed by spermidine synthase: HLI_14240, HLI_17890.
(4) 5'-Methylthioadenosine => 5-Methylthio-D-ribose. 5'-Methylthioadenosine + H2O <=> Adenine + 5-Methylthio-D-ribose (R01401, EC 3.2.2.9). Catalysed by adenosylhomocysteine nucleosidase: HLI_04545, HLI_18780.
(5) 5-Methylthio-D-ribose => S-Methyl-5-thio-D-ribose 1-phosphate. Reaction R04143. No gene is listed for this step.
- Alternative to steps 4-5: 5'-Methylthioadenosine => S-Methyl-5-thio-D-ribose 1-phosphate. 5'-Methylthioadenosine + Orthophosphate <=> Adenine + S-Methyl-5-thio-D-ribose 1-phosphate (R01402, EC 2.4.2.28). Catalysed by purine-nucleoside/S-methyl-5'-thioadenosine phosphorylase / adenosine deaminase: HLI_02135.
(6) S-Methyl-5-thio-D-ribose 1-phosphate <=> S-Methyl-5-thio-D-ribulose 1-phosphate (R04420, EC 5.3.1.23). Catalysed by methylthioribose-1-phosphate isomerase: mtnA (HLI_08155).
(7) S-Methyl-5-thio-D-ribulose 1-phosphate => 2,3-Diketo-5-methylthiopentyl-1-phosphate. Reaction R07392. No gene is listed for this step.
(8) 2,3-Diketo-5-methylthiopentyl-1-phosphate => 2-Hydroxy-3-keto-5-methylthiopentenyl-1-phosphate. Reaction R07393. No gene is listed for this step.
(9) 2-Hydroxy-3-keto-5-methylthiopentenyl-1-phosphate => 1,2-Dihydroxy-5-(methylthio)pent-1-en-3-one. Reaction R07394. No gene is listed for this step.
(10) 1,2-Dihydroxy-5-(methylthio)pent-1-en-3-one => 4-Methylthio-2-oxobutanoic acid. Reaction R07364. No gene is listed for this step.
(11) 4-Methylthio-2-oxobutanoic acid <=> L-Methionine. L-Glutamine + 4-Methylthio-2-oxobutanoic acid <=> 2-Oxoglutaramate + L-Methionine (R12507, EC 2.6.1.117). Catalysed by L-glutamine---4-(methylsulfanyl)-2-oxobutanoate aminotransferase: HLI_09840.

[Further reactions]
- L-Methionine => Methanethiol. L-Methionine + H2O <=> Methanethiol + Ammonia + 2-Oxobutanoate (R00654, EC 4.4.1.11). Catalysed by methionine-gamma-lyase: HLI_13875.
- Methanethiol => L-Methionine. O-Acetyl-L-homoserine + Methanethiol <=> L-Methionine + Acetate (R00651, EC 2.5.1.49). Catalysed by O-acetylhomoserine (thiol)-lyase: HLI_13815.
- 4-Methylthio-2-oxobutanoic acid => L-Methionine. L-Methionine + H2O + Oxygen <=> 4-Methylthio-2-oxobutanoic acid + Ammonia + Hydrogen peroxide (R00648, EC 1.4.3.2). Catalysed by L-amino-acid oxidase: HLI_03585.
- 5'-S-Methyl-5'-thioinosine => S-Methyl-5-thio-D-ribose 1-phosphate. 5'-S-Methyl-5'-thioinosine + Orthophosphate <=> Hypoxanthine + S-Methyl-5-thio-D-ribose 1-phosphate (R09668, EC 2.4.2.44). Catalysed by 5'-methylthioinosine phosphorylase: HLI_08170.
- L-Homocysteine => L-Methionine. Betaine + L-Homocysteine <=> N,N-Dimethylglycine + L-Methionine (R02821, EC 2.1.1.5). Catalysed by betaine-homocysteine S-methyltransferase: HLI_07355.
- L-Homocysteine => L-Methionine. S-Methyl-L-methionine + L-Homocysteine <=> 2 L-Methionine (R11063, EC 2.1.1.10). Catalysed by homocysteine S-methyltransferase: HLI_07625.
- L-Homoserine => O-Acetyl-L-homoserine. Acetyl-CoA + L-Homoserine <=> CoA + O-Acetyl-L-homoserine (R01776, EC 2.3.1.31). Catalysed by homoserine O-acetyltransferase/O-succinyltransferase: HLI_13810.
- O-Acetyl-L-homoserine => L-Homocysteine. O-Acetyl-L-homoserine + Hydrogen sulfide <=> L-Homocysteine + Acetate (R01287, EC 2.5.1.49). Catalysed by O-acetylhomoserine (thiol)-lyase: HLI_13815.
- O-Acetyl-L-homoserine => L-Homocysteine. O-Acetyl-L-homoserine + Thiosulfate + Thioredoxin + H+ <=> L-Homocysteine + Sulfite + Thioredoxin disulfide + Acetate (R02026). Catalysed by cystathionine gamma-synthase: HLI_10230, HLI_13345; O-acetylhomoserine (thiol)-lyase: HLI_13815.
- O-Acetyl-L-homoserine => L-Cystathionine. O-Acetyl-L-homoserine + L-Cysteine <=> L-Cystathionine + Acetate (R03217, EC 2.5.1.48). Catalysed by cystathionine gamma-synthase: HLI_10230, HLI_13345.
- O-Succinyl-L-homoserine => 2-Oxobutanoate. O-Succinyl-L-homoserine + H2O <=> 2-Oxobutanoate + Succinate + Ammonia (R00999, EC 2.5.1.48). Catalysed by cystathionine gamma-synthase: HLI_10230, HLI_13345.
- 2-Oxobutanoate <=> (S)-2-Aminobutanoate. (S)-2-Aminobutanoate + 2-Oxoglutarate <=> 2-Oxobutanoate + L-Glutamate (R10991, EC 2.6.1.42). Catalysed by branched-chain amino acid aminotransferase: HLI_02535, HLI_04625, HLI_12815.
- O-Succinyl-L-homoserine => L-Homocysteine. O-Succinyl-L-homoserine + Hydrogen sulfide <=> L-Homocysteine + Succinate (R01288, EC 2.5.1.48). Catalysed by cystathionine gamma-synthase: HLI_10230, HLI_13345.
- L-Cysteine <=> Pyruvate. L-Cysteine + H2O <=> Hydrogen sulfide + Pyruvate + Ammonia (R00782, EC 4.4.1.1, 4.4.1.13). Catalysed by cysteine-S-conjugate beta-lyase: HLI_10235; cysteine-S-conjugate beta-lyase: HLI_17405; cystathionine gamma-lyase / homocysteine desulfhydrase: HLI_06375.
- 3-Sulfino-L-alanine => 3-Sulfinylpyruvate. 3-Sulfino-L-alanine + 2-Oxoglutarate <=> 3-Sulfinylpyruvate + L-Glutamate (R02619, EC 2.6.1.1). Catalysed by aspartate aminotransferase: HLI_00635.
- Mercaptopyruvate => 3-Mercaptolactate. 3-Mercaptolactate + NAD+ <=> Mercaptopyruvate + NADH + H+ (R03104, EC 1.1.1.27). Catalysed by L-lactate dehydrogenase: HLI_19220.
- L-Cysteine <=> Mercaptopyruvate. L-Cysteine + 2-Oxoglutarate <=> Mercaptopyruvate + Glutamate (R00896, EC 2.6.1.1). Catalysed by aspartate aminotransferase: HLI_00635.
- L-Cysteate <=> 3-Sulfopyruvate. L-Cysteate + 2-Oxoglutarate <=> 3-Sulfopyruvate + L-Glutamate (R02433, EC 2.6.1.1). Catalysed by aspartate aminotransferase: HLI_00635.
- L-Cystine => Thiocysteine. L-Cystine + H2O <=> Pyruvate + Ammonia + Thiocysteine (R02408, EC 4.4.1.1, 4.4.1.13). Catalysed by cysteine-S-conjugate beta-lyase: HLI_10235; cysteine-S-conjugate beta-lyase: HLI_17405; cystathionine gamma-lyase / homocysteine desulfhydrase: HLI_06375.
- L-Serine => Dehydroalanine. L-Serine <=> Dehydroalanine + H2O (R00590, EC 4.3.1.17). Catalysed by L-serine dehydratase: sdaAA (HLI_01870), sdaAB (HLI_01875).
- 3-Phosphonooxypyruvate <=> 3-Phospho-D-glycerate. 3-Phospho-D-glycerate + NAD+ <=> 3-Phosphonooxypyruvate + NADH + H+ (R01513, EC 1.1.1.95). Catalysed by D-3-phosphoglycerate dehydrogenase / 2-oxoglutarate reductase: HLI_04520, HLI_12160.
- O-Phospho-L-serine => L-Cysteine. O-Phospho-L-serine + Hydrogen sulfide <=> L-Cysteine + Orthophosphate (R07274, EC 2.5.1.47). Catalysed by cysteine synthase: cysK, HLI_20985.
- L-Methionine S-oxide => L-Methionine. L-Methionine + Thioredoxin disulfide + H2O <=> L-Methionine S-oxide + Thioredoxin (R02025, EC 1.8.4.14). Catalysed by L-methionine (R)-S-oxide reductase: HLI_17785.
- (2R)-3-Sulfolactate <=> 3-Sulfopyruvate. (2R)-3-Sulfolactate + NAD+ <=> 3-Sulfopyruvate + NADH + H+ (R07136, EC 1.1.1.37). Catalysed by malate dehydrogenase: mdh (HLI_17985).

[Modules complete in this genome]
- Cysteine biosynthesis, serine => cysteine (M00021)
- Methionine biosynthesis, aspartate => homoserine => methionine (M00017)
- Cysteine biosynthesis, methionine => cysteine (M00609)
